One subsystem of EMBL GEMs Zimmermannella alba NBRC 15616, a genome-scale metabolic model of Zimmermannella alba NBRC 15616: 18 reactions and 21 genes.
The model file names no subsystems; reactions are grouped by the subsystem or pathway that their identifiers have in BiGG, VMH, KEGG or MetaCyc, so a group may be only a fragment of its pathway.

- D-Glycerate 2-phosphate <-> H2O + Phosphoenolpyruvate in the cytosol. Enolase (EC 4.2.1.11), encoded by WP_066078023.1.
- ADP + H+ + Phosphoenolpyruvate -> ATP + Pyruvate in the cytosol. Pyruvate kinase (EC 2.7.1.40), encoded by WP_066078766.1 or WP_066079077.1.
- L-Lactate + NAD+ <-> H+ + NADH + Pyruvate in the cytosol. L-lactate dehydrogenase (EC 1.1.1.27), encoded by WP_066079194.1.
- D-Fructose 1,6-bisphosphate <-> Dihydroxyacetone phosphate + Glyceraldehyde 3-phosphate in the cytosol. Fructose-bisphosphate aldolase (EC 4.1.2.13), encoded by WP_066078070.1.
- Dihydroxyacetone phosphate <-> Glyceraldehyde 3-phosphate in the cytosol. Triose-phosphate isomerase (EC 5.3.1.1), encoded by WP_066079132.1 or WP_066079135.1.
- Glyceraldehyde 3-phosphate + NAD+ + Phosphate <-> 3-Phospho-D-glyceroyl phosphate + H+ + NADH in the cytosol. Glyceraldehyde-3-phosphate dehydrogenase (EC 1.2.1.59), encoded by WP_066079129.1 or WP_066080613.1.
- 3-Phospho-D-glycerate + ATP <-> 3-Phospho-D-glyceroyl phosphate + ADP in the cytosol. Phosphoglycerate kinase (EC 2.7.2.3), encoded by WP_066079132.1.
- D-Fructose 1,6-bisphosphate + H2O -> D-Fructose 6-phosphate + Phosphate in the cytosol. Fructose-bisphosphatase (EC 3.1.3.11), encoded by WP_066078465.1 or WP_083522924.1.
- Beta D glucose 6 phosphate <-> D-Fructose 6-phosphate in the cytosol. Glucose 6 phosphate isomerase (EC 5.3.1.9), encoded by WP_066079150.1.
- D-Glucose 6-phosphate <-> D-Fructose 6-phosphate in the cytosol. Glucose-6-phosphate isomerase (EC 5.3.1.9), encoded by WP_066079150.1.
- ATP + D-Glucose -> ADP + D-Glucose 6-phosphate + H+ in the cytosol. Hexokinase (D-glucose:ATP) (EC 2.7.1.2), no gene assigned.
- GTP + Oxaloacetate -> CO2 + GDP + Phosphoenolpyruvate in the cytosol. PEPCK re (EC 4.1.1.32), encoded by WP_066081119.1.
- D-Glycerate 2-phosphate <-> 3-Phospho-D-glycerate in the cytosol. Phosphoglycerate mutase (EC 5.4.2.12), encoded by WP_066081145.1 or WP_066082145.1 or WP_083523114.1.
- Glycogen -> Branching glycogen in the cytosol. 1,4-alpha-glucan branching enzyme (glycogen -> bglycogen) (EC 2.4.1.18), encoded by WP_083523120.1.
- Branching glycogen -> Glycogen in the cytosol. Glycogen debranching enzyme (bglycogen -> glycogen) (EC 2.4.1.18), encoded by WP_066081315.1.
- Glycogen + Phosphate -> D-Glucose 1-phosphate in the cytosol. Glycogen phosphorylase, encoded by WP_066078760.1 or WP_083523120.1.
- ATP + D-Glucose 1-phosphate + H+ -> ADPglucose + Diphosphate in the cytosol. Glucose-1-phosphate adenylyltransferase (EC 2.7.7.27), encoded by WP_066079200.1 or WP_066082052.1.
- ADPglucose -> ADP + Glycogen + H+ in the cytosol. Glycogen synthase (ADPGlc) (EC 2.4.1.21), no gene assigned.

Genes: WP_066078023.1, WP_066078070.1, WP_066078465.1, WP_083522924.1, WP_066079150.1, WP_066079129.1, WP_066080613.1, WP_083523120.1, WP_066078760.1, WP_066081315.1, WP_066079200.1, WP_066082052.1, WP_066079194.1, WP_066081119.1, WP_066079132.1, WP_066081145.1, WP_066082145.1, WP_083523114.1, WP_066078766.1, WP_066079077.1, WP_066079135.1

Subsystem: Glycolysis / Gluconeogenesis